Organism: Altericroceibacterium endophyticum. Proteins placed by automatic annotation (unreviewed entries).

Sub-pathway: L-tryptophan from chorismate
Step 1 of 5: anthranilate synthase (EC 4.1.3.27). Genes: trpE (GRI91_09440, A0A6I4T841)
  chorismate + L-glutamine = anthranilate + pyruvate + L-glutamate + H(+) [RHEA:21732]
Step 2 of 5: anthranilate phosphoribosyltransferase (EC 2.4.2.18). Genes: trpD (GRI91_09450, A0A6I4T533)
  N-(5-phospho-beta-D-ribosyl)anthranilate + diphosphate = 5-phospho-alpha-D-ribose 1-diphosphate + anthranilate [RHEA:11768]
Step 3 of 5: phosphoribosylanthranilate isomerase (EC 5.3.1.24). Genes: trpF (GRI91_01275, A0A6I4T2M1)
  N-(5-phospho-beta-D-ribosyl)anthranilate = 1-(2-carboxyphenylamino)-1-deoxy-D-ribulose 5-phosphate [RHEA:21540]
Step 4 of 5: indole-3-glycerol-phosphate synthase (EC 4.1.1.48). Genes: trpC (GRI91_09455, A0A6I4T5M0)
  1-(2-carboxyphenylamino)-1-deoxy-D-ribulose 5-phosphate + H(+) = (1S,2R)-1-C-(indol-3-yl)glycerol 3-phosphate + CO2 + H2O [RHEA:23476]
Step 5 of 5: tryptophan synthase (EC 4.2.1.20). Genes: trpA (GRI91_01265, A0A6I4T0B3), trpB (GRI91_01270, A0A6I4T0C2)
  (1S,2R)-1-C-(indol-3-yl)glycerol 3-phosphate + L-serine = D-glyceraldehyde 3-phosphate + L-tryptophan + H2O [RHEA:10532]

Pathway: L-tryptophan biosynthesis (amino-acid biosynthesis) in Altericroceibacterium endophyticum.
